L-homocysteine biosynthesis in Paroceanicella profunda

Class: Amino-acid biosynthesis. Proteins placed by automatic annotation (unreviewed entries).

Sub-pathway: L-homocysteine from S-adenosyl-L-homocysteine
Step 1 of 1: adenosylhomocysteinase (EC 3.13.2.1). Genes: ahcY (FDP22_06450, A0A5B8FRT8)
  S-adenosyl-L-homocysteine + H2O = L-homocysteine + adenosine [RHEA:21708]
